Organism: Rattus norvegicus (translated from human by orthology)

Regulation collected from pathway and interaction resources:
- Signalling regulators without a cited paper, each inhibits [this gene product]: A6J0R3 [Wang]
- Jun (Transcription factor Jun) induces transcription of [this gene product] [ExTRI, NTNU.Curated; PMID 11978551]
- Sp1 (Transcription factor Sp1) induces transcription of [this gene product] [ExTRI, HOCOMOCO, TRRUST, DoRothEA confidence A; PMID 22227581]

Target: Mmp11
Identifier: Q499S5
Protein name: Stromelysin-3